Phosphotransferase system (PTS) - Telluria mixta
KEGG pathway tmj02060
Organism: Telluria mixta (Prokaryotes > Bacteria > Betaproteobacteria > Telluria)
Projected from a reference pathway through KEGG orthologs, so not all of it need apply to this organism.
Class: Environmental Information Processing > Membrane transport

The phosphoenolpyruvate (PEP)-dependent phosphotransferase system (PTS) is a major mechanism used by bacteria for uptake of carbohydrates, particularly hexoses, hexitols, and disaccharides, where the source of energy is from PEP. The PTS consists of two general components, enzyme I (EI) and histidine phosphocarrier protein (HPr), and of membrane-bound sugar specific permeases (enzymes II). Each enzyme II (EII) complex consists of one or two hydrophobic integral membrane domains (domains C and D) and two hydrophilic domains (domains A and B). EII complexes may exist as distinct proteins or as a single multidomain protein. The PTS catalyzes the uptake of carbohydrates and their conversion into their respective phosphoesters during transport. There are four successive phosphoryl transfers in the PTS. Initial autophosphorylation of EI, using PEP as a substrate, is followed by transfer of the phosphoryl group from EI to HPr. EIIA catalyzes the self-phosphoryl transfer from HPr after which the phosphoryl group is transferred to histidine or cysteine residues of EIIB. The sugar is transported through the membrane-bound EIIC and is phosphorylated by the appropriate sugar-specific EIIB.

## Interactions and regulation (reference wiring, genes placed by orthology)
- ptsP activates P0M04_04740 [ptsH] by phosphorylation.
- P0M04_04740 [ptsH] activates P0M04_04745 [manXa] by phosphorylation.
- P0M04_04745 [manXa] is linked to D-Mannose 6-phosphate (relation type not given).
- D-Mannose is linked to P0M04_04745 [manXa] (relation type not given).
- Nitrogen is linked to P0M04_06600 [ptsN] (relation type not given).

## Genes
- ptsP (P0M04_04735): phosphoenolpyruvate--protein phosphotransferase [K08483; EC 2.7.3.9]
- P0M04_04740: HPr family phosphocarrier protein [K02784]
- P0M04_04745: PTS fructose transporter subunit IIA [K02793; EC 2.7.1.191]
- P0M04_06600: PTS sugar transporter subunit IIA [K02806; EC 2.7.1.-]
